Pathway: Aminobenzoate degradation - Acinetobacter junii
KEGG pathway ajn00627
Organism: Acinetobacter junii (Prokaryotes > Bacteria > other Gammaproteobacteria > Acinetobacter)
Genes are placed on KEGG's reference pathway by orthology. The organism may not use every step.
Only part of this genome's gene assignments is listed here.
Class: Metabolism > Xenobiotics biodegradation and metabolism

Reactions
- Benzamide => Benzoate. Benzamide + H2O <=> Benzoate + Ammonia (R05590, EC 3.5.1.4). Catalysed by amidase: BVL33_09095.
